Terpenoid backbone biosynthesis - Luteimonas granuli
KEGG pathway lug00900
Organism: Luteimonas granuli (Prokaryotes > Bacteria > other Gammaproteobacteria > Luteimonas)
The steps and any description are KEGG's general ones. This genome's genes are matched to them by orthology.
Only part of this genome's gene assignments is listed here.
Class: Metabolism > Metabolism of terpenoids and polyketides

Terpenoids, also known as isoprenoids, are a large class of natural products consisting of isoprene (C5) units. There are two biosynthetic pathways, the mevalonate pathway and the non-mevalonate pathway or the MEP/DOXP pathway, for the terpenoid building blocks: isopentenyl diphosphate (IPP) and dimethylallyl diphosphate (DMAPP). The action of prenyltransferases then generates higher-order building blocks: geranyl diphosphate (GPP), farsenyl diphosphate (FPP), and geranylgeranyl diphosphate (GGPP), which are the precursors of monoterpenoids (C10), sesquiterpenoids (C15), and diterpenoids (C20), respectively. Condensation of these building blocks gives rise to the precursors of sterols (C30) and carotenoids (C40). The MEP/DOXP pathway is absent in higher animals and fungi, but in green plants the MEP/DOXP and mevalonate pathways co-exist in separate cellular compartments. The MEP/DOXP pathway, operating in the plastids, is responsible for the formation of essential oil monoterpenes and linalyl acetate, some sesquiterpenes, diterpenes, and carotenoids and phytol. The mevalonate pathway, operating in the cytosol, gives rise to triterpenes, sterols, and most sesquiterpenes.

## C5 isoprenoid biosynthesis, non-mevalonate pathway (module M00096, partly present)
1) D-Glyceraldehyde 3-phosphate + Pyruvate <=> 1-Deoxy-D-xylulose 5-phosphate. Reaction R05636.
2) 1-Deoxy-D-xylulose 5-phosphate => 2-C-Methyl-D-erythritol 4-phosphate. Reaction R05688.
3) 2-C-Methyl-D-erythritol 4-phosphate => 4-(Cytidine 5'-diphospho)-2-C-methyl-D-erythritol. Reaction R05633.
4) 4-(Cytidine 5'-diphospho)-2-C-methyl-D-erythritol => 2-Phospho-4-(cytidine 5'-diphospho)-2-C-methyl-D-erythritol. 4-(Cytidine 5'-diphospho)-2-C-methyl-D-erythritol + ATP <=> 2-Phospho-4-(cytidine 5'-diphospho)-2-C-methyl-D-erythritol + ADP (R05634, EC 2.7.1.148). Catalysed by 4-diphosphocytidyl-2-C-methyl-D-erythritol kinase: ispE (FPZ22_10610).
5) 2-Phospho-4-(cytidine 5'-diphospho)-2-C-methyl-D-erythritol => 2-C-Methyl-D-erythritol 2,4-cyclodiphosphate. 2-Phospho-4-(cytidine 5'-diphospho)-2-C-methyl-D-erythritol <=> 2-C-Methyl-D-erythritol 2,4-cyclodiphosphate + CMP (R05637, EC 4.6.1.12). Catalysed by 2-C-methyl-D-erythritol 2,4-cyclodiphosphate synthase: ispF (FPZ22_03375).
6) 2-C-Methyl-D-erythritol 2,4-cyclodiphosphate => 1-Hydroxy-2-methyl-2-butenyl 4-diphosphate. 2-C-Methyl-D-erythritol 2,4-cyclodiphosphate + 2 Reduced ferredoxin <=> 1-Hydroxy-2-methyl-2-butenyl 4-diphosphate + H2O + 2 Oxidized ferredoxin (R08689, EC 1.17.7.1). Catalysed by (E)-4-hydroxy-3-methylbut-2-enyl-diphosphate synthase: ispG (FPZ22_11645). Alternatively: 1-Hydroxy-2-methyl-2-butenyl 4-diphosphate + H2O + Oxidized flavodoxin <=> 2-C-Methyl-D-erythritol 2,4-cyclodiphosphate + Reduced flavodoxin (R10859, EC 1.17.7.3). Catalysed by (E)-4-hydroxy-3-methylbut-2-enyl-diphosphate synthase: ispG.
7) 1-Hydroxy-2-methyl-2-butenyl 4-diphosphate => Isopentenyl diphosphate. 1-Hydroxy-2-methyl-2-butenyl 4-diphosphate + 2 Reduced ferredoxin + 2 H+ <=> Isopentenyl diphosphate + 2 Oxidized ferredoxin + H2O (R05884, EC 1.17.7.4). Catalysed by 4-hydroxy-3-methylbut-2-en-1-yl diphosphate reductase: ispH (FPZ22_02900).
8) Isopentenyl diphosphate <=> Dimethylallyl diphosphate. Reaction R01123.

## Further reactions
Acetyl-CoA <=> Acetoacetyl-CoA. 2 Acetyl-CoA <=> CoA + Acetoacetyl-CoA (R00238, EC 2.3.1.9). Catalysed by acetyl-CoA C-acetyltransferase: FPZ22_12110.
1-Hydroxy-2-methyl-2-butenyl 4-diphosphate => Dimethylallyl diphosphate. Dimethylallyl diphosphate + 2 Oxidized ferredoxin + H2O <=> 1-Hydroxy-2-methyl-2-butenyl 4-diphosphate + 2 Reduced ferredoxin + 2 H+ (R08210, EC 1.17.7.4). Catalysed by 4-hydroxy-3-methylbut-2-en-1-yl diphosphate reductase: ispH.
trans,trans-Farnesyl diphosphate => di-trans,poly-cis-Undecaprenyl diphosphate. trans,trans-Farnesyl diphosphate + 8 Isopentenyl diphosphate <=> di-trans,poly-cis-Undecaprenyl diphosphate + 8 Diphosphate (R06447, EC 2.5.1.31). Catalysed by undecaprenyl diphosphate synthase: uppS (FPZ22_01610).
